Organism: Oryza sativa Japonica Group
Source: MapMan bin assignment (MapMan store resource 541)

Pex1-Pex6 subcomplex (2):
LOC4337006, LOC_Os08g44240

PEX1-PEX6 membrane anchor component PEX26 (1):
LOC4341980

MapMan bin: Protein translocation > peroxisome > importomer translocation system > receptor export system
Identifier: 23.4.1.5
Parent bin: Protein translocation > peroxisome > importomer translocation system
Child terms with annotated genes: Protein translocation > peroxisome > importomer translocation system > receptor export system > Pex1-Pex6 subcomplex (2); Protein translocation > peroxisome > importomer translocation system > receptor export system > PEX1-PEX6 membrane anchor component PEX26 (1)
